Glycolysis in Theileria annulata

Class: Carbohydrate degradation. Proteins placed by automatic annotation (unreviewed entries).

Sub-pathway: D-glyceraldehyde 3-phosphate and glycerone phosphate from D-glucose
Step 1 of 4: hexokinase (EC 2.7.1.1). Genes: TA19800 (Q4UG06), TA19810 (Q4UG08)
  a D-hexose + ATP = a D-hexose 6-phosphate + ADP + H(+) [RHEA:22740]
  D-fructose + ATP = D-fructose 6-phosphate + ADP + H(+) [RHEA:16125]
Step 2 of 4: glucose-6-phosphate isomerase (EC 5.3.1.9). Genes: pgi (TA04045, Q4UC94)
  alpha-D-glucose 6-phosphate = beta-D-fructose 6-phosphate [RHEA:11816]
Step 3 of 4: 6-phosphofructokinase (EC 2.7.1.11); diphosphate--fructose-6-phosphate 1-phosphotransferase (EC 2.7.1.90). Genes: TA13950 (Q4UET3)
  beta-D-fructose 6-phosphate + ATP = beta-D-fructose 1,6-bisphosphate + ADP + H(+) [RHEA:16109]
  beta-D-fructose 6-phosphate + diphosphate = beta-D-fructose 1,6-bisphosphate + phosphate + H(+) [RHEA:13613]
Step 4 of 4: fructose-bisphosphate aldolase (EC 4.1.2.13). Genes: TA20060 (Q4UG57)
  beta-D-fructose 1,6-bisphosphate = D-glyceraldehyde 3-phosphate + dihydroxyacetone phosphate [RHEA:14729]

Sub-pathway: D-glyceraldehyde 3-phosphate from glycerone phosphate
Step 1 of 1: triose-phosphate isomerase (EC 5.3.1.1). Genes: TA10540 (Q4U908), TA08590 (Q4U9J9)
  D-glyceraldehyde 3-phosphate = dihydroxyacetone phosphate [RHEA:18585]

Sub-pathway: pyruvate from D-glyceraldehyde 3-phosphate
Step 1 of 5: glyceraldehyde-3-phosphate dehydrogenase (phosphorylating) (EC 1.2.1.12); glyceraldehyde-3-phosphate dehydrogenase (NAD(P)(+)) (phosphorylating) (EC 1.2.1.59). Genes: TA08145 (Q4U9T0)
  D-glyceraldehyde 3-phosphate + phosphate + NAD(+) = (2R)-3-phospho-glyceroyl phosphate + NADH + H(+) [RHEA:10300]
Step 2 of 5: phosphoglycerate kinase (EC 2.7.2.3). Genes: TA06655 (Q4UIF9)
  (2R)-3-phosphoglycerate + ATP = (2R)-3-phospho-glyceroyl phosphate + ADP [RHEA:14801]
Step 4 of 5: phosphopyruvate hydratase (EC 4.2.1.11). Genes: TA10425 (Q4U8Y7)
  (2R)-2-phosphoglycerate = phosphoenolpyruvate + H2O [RHEA:10164]
Step 5 of 5: pyruvate kinase (EC 2.7.1.40). Genes: TA10915 (Q4U977)
  pyruvate + ATP = phosphoenolpyruvate + ADP + H(+) [RHEA:18157]

Not placed at a step:
Other members. Genes: TA11540 (Q4UDJ5)
